Arginine and proline metabolism in unclassified Alistipes (metagenomic species pangenome msp_1841)
Subsystem of Gut microbiome atlas model msp_1841, a genome-scale metabolic model of unclassified Alistipes (metagenomic species pangenome msp_1841). It holds 19 reactions.
The model file names no subsystems; reactions are grouped by the subsystem or pathway that their identifiers have in BiGG, VMH, KEGG or MetaCyc, so a group may be only a fragment of its pathway.

1. L-Arginine carboxy-lyase (rxn00405), EC 4.1.1.19
   L-Arginine + H+ → CO2 + Agmatine  (cytosol)

2. Agmatine amidinohydrolase (rxn00858), EC 3.5.3.11
   H2O + Agmatine → Urea + Putrescine  (cytosol)

3. Acetyl-CoA:alkane-alpha,omega-diamine N-acetyltransferase (rxn00855), EC 2.3.1.57
   Acetyl-CoA + Putrescine → CoA + H+ + N-Acetylputrescine  (cytosol)

4. putrescine:2-oxoglutarate aminotransferase (rxn00856), EC 2.6.1.29, 2.6.1.82
   2-Oxoglutarate + Putrescine ⇌ L-Glutamate + 4-Aminobutanal  (cytosol)

5. ATP:L-glutamate 5-phosphotransferase (rxn00179), EC 2.7.2.11
   ATP + L-Glutamate + H+ ⇌ ADP + L-Glutamyl 5-phosphate  (cytosol)

6. L-Glutamate-5-semialdehyde:NADP+ 5-oxidoreductase (phosphorylationg) (rxn02373), EC 1.2.1.41
   NADP + Phosphate + L-Glutamate5-semialdehyde ⇌ NADPH + L-Glutamyl 5-phosphate  (cytosol)

7. N2-Acetyl-L-ornithine:2-oxoglutarate aminotransferase (rxn01637), EC 2.6.1.11
   2-Oxoglutarate + N-Acetylornithine ⇌ L-Glutamate + 2-Acetamido-5-oxopentanoate  (cytosol)

8. N-Acetyl-L-glutamate-5-semialdehyde:NADP+ 5-oxidoreductase (rxn02465), EC 1.2.1.38
   NADP + Phosphate + 2-Acetamido-5-oxopentanoate ⇌ NADPH + n-acetylglutamyl-phosphate  (cytosol)

9. ATP:N-acetyl-L-glutamate 5-phosphotransferase (rxn01917), EC 2.7.2.8
   ATP + H+ + N-Acetyl-L-glutamate ⇌ ADP + n-acetylglutamyl-phosphate  (cytosol)

10. Agmatine iminohydrolase (rxn01029), EC 3.5.3.12
   H2O + Agmatine → NH3 + N-Carbamoylputrescine  (cytosol)

11. N-Carbamoylputrescine amidohydrolase (rxn00853), EC 3.5.1.53
   H2O + 2 H+ + N-Carbamoylputrescine → CO2 + NH3 + Putrescine  (cytosol)

12. N2-Acetyl-L-ornithine amidohydrolase (rxn00469), EC 3.5.1.14, 3.5.1.16
   H2O + N-Acetylornithine → Acetate + Ornithine  (cytosol)

13. L-Proline:NAD+ 5-oxidoreductase (rxn00929), EC 1.5.1.2
   NAD + L-Proline ⇌ NADH + H+ + 1-Pyrroline-5-carboxylate  (cytosol)

14. L-Proline:NADP+ 5-oxidoreductase (rxn00931), EC 1.5.1.2
   NADP + L-Proline ⇌ NADPH + H+ + 1-Pyrroline-5-carboxylate  (cytosol)

15. Creatinine amidohydrolase (rxn01374), EC 3.5.2.10
   H2O + Creatinine → Creatine  (cytosol)

16. alpha-Aminobutyryl histidine hydrolase (rxn01464), EC 3.4.13.3
   H2O + Homocarnosine ⇌ L-Histidine + GABA  (cytosol)

17. trans-4-Hydroxy-L-proline:NAD+ 5-oxidoreductase (rxn02356), EC 1.5.1.2, 1.5.1.12
   NAD + trans-4-Hydroxy-L-proline ⇌ NADH + H+ + 3-Hydroxy-L-1-pyrroline-5-carboxylate  (cytosol)

18. trans-4-Hydroxy-L-proline:NADP+ 5-oxidoreductase (rxn02358), EC 1.5.1.2, 1.5.1.12
   NADP + trans-4-Hydroxy-L-proline ⇌ NADPH + H+ + 3-Hydroxy-L-1-pyrroline-5-carboxylate  (cytosol)

19. carbamoyl-phosphate:N2-succinyl-L-ornithine carbamoyltransferase (rxn14372), EC 2.1.3.11
   Carbamoylphosphate + N2-Succinyl-L-ornithine ⇌ Phosphate + N-Succinyl-L-citrulline  (cytosol)